# Ubiquitin mediated proteolysis - Pyrgilauda ruficollis (rufous-necked snowfinch)
KEGG pathway pruf04120
Organism: Pyrgilauda ruficollis (rufous-necked snowfinch) (Eukaryotes > Animals > Birds > Passeriformes)
The steps and any description are KEGG's general ones. This genome's genes are matched to them by orthology.
Class: Genetic Information Processing > Folding, sorting and degradation

Protein ubiquitination plays an important role in eukaryotic cellular processes. It mainly functions as a signal for 26S proteasome dependent protein degradation. The addition of ubiquitin to proteins being degraded is performed by a reaction cascade consisting of three enzymes, named E1 (ubiquitin activating enzyme), E2 (ubiquitin conjugating enzyme), and E3 (ubiquitin ligase). Each E3 has specificity to its substrate, or proteins to be targeted by ubiquitination. Many E3s are discovered in eukaryotes and they are classified into four types: HECT type, U-box type, single RING-finger type, and multi-subunit RING-finger type. Multi-subunit RING-finger E3s are exemplified by cullin-Rbx E3s and APC/C. They consist of a RING-finger-containing subunit (RBX1 or RBX2) that functions to bind E2s, a scaffold-like cullin molecule, adaptor proteins, and a target recognizing subunit that binds substrates.

[Genes]
  UBE4A (121348498): ubiquitin conjugation factor E4 A [K10596; EC 2.3.2.27]
  ANAPC4 (121348691): anaphase-promoting complex subunit 4 [K03351]
  SIAH1 (121348837): E3 ubiquitin-protein ligase SIAH1 [K04506; EC 2.3.2.27]
  RCHY1 (121349176): RING finger and CHY zinc finger domain-containing protein 1 [K10144; EC 2.3.2.27]
  UBE2K (121349264): ubiquitin-conjugating enzyme E2 K [K04649; EC 2.3.2.23]
  DDB2 (121349387): DNA damage-binding protein 2 isoform X1 [K10140]
  UBE2F (121349603): NEDD8-conjugating enzyme UBE2F [K10687; EC 2.3.2.34]
  UBE4B (121349629): ubiquitin conjugation factor E4 B isoform X1 [K10597; EC 2.3.2.27]
  BTRC (121350043): F-box/WD repeat-containing protein 1A isoform X1 [K03362]
  CBL (121350077): E3 ubiquitin-protein ligase CBL [K04707; EC 2.3.2.27]
  UBE2R2 (121350469): ubiquitin-conjugating enzyme E2 R2 isoform X1 [K02207; EC 2.3.2.23]
  STUB1 (121350659): E3 ubiquitin-protein ligase CHIP [K09561; EC 2.3.2.27]
  SMURF1 (121350803): E3 ubiquitin-protein ligase SMURF1 [K04678; EC 2.3.2.26]
  MGRN1 (121350949): E3 ubiquitin-protein ligase MGRN1 isoform X1 [K10604; EC 2.3.2.27]
  SOCS1 (121350976): suppressor of cytokine signaling 1 [K04694]
  BRCA1 (121351138): breast cancer type 1 susceptibility protein isoform X1 [K10605; EC 2.3.2.27]
  UBE2G1 (121351455): ubiquitin-conjugating enzyme E2 G1 [K10575; EC 2.3.2.23]
  CBLB (121351645): E3 ubiquitin-protein ligase CBL-B isoform X1 [K22517; EC 2.3.2.27]
  UBA3 (121351716): NEDD8-activating enzyme E1 catalytic subunit isoform X1 [K10686; EC 6.2.1.64]
  PIAS2 (121351763): E3 SUMO-protein ligase PIAS2 isoform X1 [K16063; EC 2.3.2.-]
  WWP1 (121351908): NEDD4-like E3 ubiquitin-protein ligase WWP1 isoform X1 [K05633; EC 2.3.2.26]
  UBE2W (121351911): ubiquitin-conjugating enzyme E2 W isoform X1 [K10688; EC 2.3.2.23, 2.3.2.25]
  ELOC (121351990): elongin-C isoform X1 [K03872]
  UBE2Q1 (121352135): ubiquitin-conjugating enzyme E2 Q1 [K10582; EC 2.3.2.23]
  UBE2L6 (121352282): ubiquitin/ISG15-conjugating enzyme E2 L6 isoform X1 [K04552; EC 2.3.2.23]
  FZR1 (121352380): fizzy-related protein homolog [K03364]
  VHL (121352382): von Hippel-Lindau disease tumor suppressor [K03871]
  UBA7 (121352411): ubiquitin-like modifier-activating enzyme 7 isoform X1 [K03178; EC 6.2.1.45]
  CDC27 (121352474): cell division cycle protein 27 homolog isoform X1 [K03350]
  MDM2 (121352484): E3 ubiquitin-protein ligase Mdm2 [K06643; EC 2.3.2.27]
  CUL4A (121352617): cullin-4A isoform X1 [K10609]
  UBA52 (121352668): ubiquitin-60S ribosomal protein L40 [K02927]
  PIAS4 (121352685): E3 SUMO-protein ligase PIAS4 [K16065; EC 2.3.2.27]
  ANAPC11 (121352803): anaphase-promoting complex subunit 11 isoform X1 [K03358]
  SKP2 (121352838): S-phase kinase-associated protein 2 isoform X1 [K03875]
  CUL1 (121352852): cullin-1 [K03347]
  121352944: ubiquitin-conjugating enzyme E2 E1 isoform X1 [K20217; EC 2.3.2.23]
  121353182: ubiquitin-conjugating enzyme E2 E2 [K20217; EC 2.3.2.23]
  UBE3A (121354055): ubiquitin-protein ligase E3A isoform X1 [K10587; EC 2.3.2.26]
  CDC16 (121354088): cell division cycle protein 16 homolog [K03353]
  HERC2 (121354146): E3 ubiquitin-protein ligase HERC2 isoform X1 [K10595; EC 2.3.2.26]
  DET1 (121354301): DET1 homolog isoform X1 [K10571]
  PIAS1 (121354320): E3 SUMO-protein ligase PIAS1 [K04706; EC 2.3.2.-]
  NEDD4 (121354369): E3 ubiquitin-protein ligase NEDD4 isoform X1 [K10591; EC 2.3.2.26]
  ANAPC15 (121354727): anaphase-promoting complex subunit 15 isoform X1 [K25228]
  FBXW11 (121355007): F-box/WD repeat-containing protein 11 [K03362]
  UBE2H (121355027): ubiquitin-conjugating enzyme E2 H [K10576; EC 2.3.2.23]
  121355143: F-box and WD-40 domain protein 7 [K10260]
  PRPF19 (121355179): pre-mRNA-processing factor 19 [K10599; EC 2.3.2.27]
  DDB1 (121355186): DNA damage-binding protein 1 [K10610]
  UBR5 (121355291): E3 ubiquitin-protein ligase UBR5 [K10593; EC 2.3.2.26]
  ERCC8 (121355323): DNA excision repair protein ERCC-8 [K10570]
  MAP3K1 (121355416): mitogen-activated protein kinase kinase kinase 1 isoform X1 [K04416; EC 2.7.11.25]
  NEDD4L (121355722): E3 ubiquitin-protein ligase NEDD4-like isoform X1 [K13305; EC 2.3.2.26]
  121356065: ubiquitin-conjugating enzyme E2 R2-like [K02207; EC 2.3.2.23]
  FBXO4 (121356133): F-box only protein 4 isoform X1 [K10291]
  MID1 (121356263): E3 ubiquitin-protein ligase Midline-1 [K08285; EC 2.3.2.27]
  UBE2E3 (121356599): ubiquitin-conjugating enzyme E2 E3 isoform X1 [K20217; EC 2.3.2.23]
  121356935: Rho-related BTB domain-containing protein 1/2 [K07868]
  RPS27A (121357058): ubiquitin-40S ribosomal protein S27a [K02977]
  FANCL (121357082): E3 ubiquitin-protein ligase FANCL isoform X1 [K10606; EC 2.3.2.27]
  ANAPC1 (121357084): anaphase-promoting complex subunit 1 [K03348]
  RHOBTB1 (121357216): rho-related BTB domain-containing protein 1 isoform X1 [K07868]
  UBE2N (121357227): ubiquitin-conjugating enzyme E2 N [K10580; EC 2.3.2.23]
  ITCH (121357312): E3 ubiquitin-protein ligase Itchy homolog isoform X1 [K05632; EC 2.3.2.26]
  UBA1 (121357320): ubiquitin-like modifier-activating enzyme 1 isoform X1 [K03178; EC 6.2.1.45]
  CDC26 (121357581): anaphase-promoting complex subunit CDC26 [K03359]
  TRIM32 (121357590): E3 ubiquitin-protein ligase TRIM32 [K10607; EC 2.3.2.27]
  ANAPC2 (121357667): anaphase-promoting complex subunit 2 [K03349]
  UBE2D1 (121357728): ubiquitin-conjugating enzyme E2 D1 [K06689; EC 2.3.2.23]
  NHLRC1 (121357804): E3 ubiquitin-protein ligase NHLRC1 [K10602; EC 2.3.2.27]
  CUL3 (121357928): cullin-3 [K03869]
  RNF7 (121357934): RING-box protein 2 isoform X1 [K10611]
  TRIP12 (121357980): E3 ubiquitin-protein ligase TRIP12 isoform X1 [K10590; EC 2.3.2.26]
  UBE2QL1 (121358085): ubiquitin-conjugating enzyme E2Q-like protein 1 isoform X1 [K10582; EC 2.3.2.23]
  FBXO2 (121358414): F-box only protein 2 [K10099]
  BIRC6 (121358694): baculoviral IAP repeat-containing protein 6 [K10586; EC 2.3.2.23]
  PRKN (121358731): E3 ubiquitin-protein ligase parkin [K04556; EC 2.3.2.31]
  UBE2J2 (121358961): ubiquitin-conjugating enzyme E2 J2 isoform X1 [K04554; EC 2.3.2.23]
  BIRC7 (121359541): baculoviral IAP repeat-containing protein 7 [K16061]
  UBE2C (121359665): ubiquitin-conjugating enzyme E2 C [K06688; EC 2.3.2.23]
  COP1 (121359798): E3 ubiquitin-protein ligase COP1 isoform X1 [K10143; EC 2.3.2.27]
  SYVN1 (121360160): E3 ubiquitin-protein ligase synoviolin [K10601; EC 2.3.2.27]
  FBXW7 (121360248): F-box/WD repeat-containing protein 7 isoform X1 [K10260]
  UBA6 (121360273): ubiquitin-like modifier-activating enzyme 6 [K10699; EC 6.2.1.45]
  UBE2J1 (121360506): ubiquitin-conjugating enzyme E2 J1 isoform X1 [K10578; EC 2.3.2.23]
  HUWE1 (121360557): E3 ubiquitin-protein ligase HUWE1 [K10592; EC 2.3.2.26]
  CDC34 (121360992): ubiquitin-conjugating enzyme E2 R1 [K02207; EC 2.3.2.23]
  TRAF6 (121360996): TNF receptor-associated factor 6 [K03175; EC 2.3.2.27]
  RBX1 (121361199): E3 ubiquitin-protein ligase RBX1 [K03868; EC 2.3.2.32]
  UBE2B (121361291): ubiquitin-conjugating enzyme E2 B [K10574; EC 2.3.2.23]
  SKP1 (121361304): S-phase kinase-associated protein 1 [K03094]
  TRIM37 (121361594): E3 ubiquitin-protein ligase TRIM37 isoform X1 [K10608; EC 2.3.2.27]
  CDC20 (121361901): cell division cycle protein 20 homolog [K03363]
  WWP2 (121362520): NEDD4-like E3 ubiquitin-protein ligase WWP2 isoform X1 [K05630; EC 2.3.2.26]
  UBE2D3 (121362644): ubiquitin-conjugating enzyme E2 D3 [K06689; EC 2.3.2.23]
  XIAP (121363028): E3 ubiquitin-protein ligase XIAP isoform X1 [K04725; EC 2.3.2.27]
  UBE2A (121363048): ubiquitin-conjugating enzyme E2 A [K10573; EC 2.3.2.23]
  KLHL13 (121363091): kelch-like protein 13 isoform X1 [K10447]
  CUL4B (121363247): cullin-4B isoform X1 [K10609]
  SMURF2 (121363370): E3 ubiquitin-protein ligase SMURF2 [K04678; EC 2.3.2.26]
  UBE3C (121363692): ubiquitin-protein ligase E3C [K10589; EC 2.3.2.26]
  121363799: E3 SUMO-protein ligase PIAS2 [K16063; EC 2.3.2.-]
  UBE2O (121363825): (E3-independent) E2 ubiquitin-conjugating enzyme [K10581; EC 2.3.2.24]
  UBE2Z (121363929): ubiquitin-conjugating enzyme E2 Z [K10585; EC 2.3.2.23]
  AIRE (121363984): autoimmune regulator [K10603]
  UBE2G2 (121364027): ubiquitin-conjugating enzyme E2 G2 isoform X1 [K04555; EC 2.3.2.23]
  ANAPC13 (121364056): anaphase-promoting complex subunit 13 [K12456]
  CUL5 (121364154): cullin-5 [K10612]
  121364160: baculoviral IAP repeat-containing protein 2/3 [K16060]
  UBE2M (121364358): NEDD8-conjugating enzyme Ubc12 [K10579; EC 2.3.2.34]
  CUL2 (121364506): cullin-2 [K03870]
  UBE2D2 (121364644): ubiquitin-conjugating enzyme E2 D2 isoform X1 [K06689; EC 2.3.2.23]
  UBOX5 (121364689): RING finger protein 37 [K10600; EC 2.3.2.27]
  121364723: E3 SUMO-protein ligase PIAS2 [K16063; EC 2.3.2.-]
  121364738: probable E3 ubiquitin-protein ligase HERC3 [K10614; EC 2.3.2.26]
  UBE3B (121364781): ubiquitin-protein ligase E3B isoform X1 [K10588; EC 2.3.2.26]
  UBE2L3 (121364810): ubiquitin-conjugating enzyme E2 L3 isoform X1 [K04552; EC 2.3.2.23]
  FBXW8 (121364874): F-box/WD repeat-containing protein 8 isoform X1 [K10264]
  PPIL2 (121364918): RING-type E3 ubiquitin-protein ligase PPIL2 [K10598; EC 5.2.1.8]
  ANAPC7 (121364949): anaphase-promoting complex subunit 7 [K03354]
  ANAPC5 (121365101): anaphase-promoting complex subunit 5 [K03352]
  ANAPC10 (121365230): anaphase-promoting complex subunit 10 isoform X1 [K03357]
  UBE2Q2 (121365488): ubiquitin-conjugating enzyme E2 Q2 isoform X1 [K10582; EC 2.3.2.23]
  HERC1 (121365514): probable E3 ubiquitin-protein ligase HERC1 isoform X1 [K10594; EC 2.3.2.26]
  PML (121365540): protein PML [K10054; EC 2.3.2.-]
  CDC23 (121365647): cell division cycle protein 23 homolog [K03355]
  HERC4 (121365670): probable E3 ubiquitin-protein ligase HERC4 isoform X1 [K10615; EC 2.3.2.26]
  UBE2I (121365862): SUMO-conjugating enzyme UBC9 [K10577]
  UBA2 (121365954): SUMO-activating enzyme subunit 2 [K10685; EC 6.2.1.45]
  RHOBTB2 (121365966): rho-related BTB domain-containing protein 2 isoform X1 [K07868]

[Related pathways]
  Proteasome
